Pentose phosphate pathway in Nematocida parisii ERTm3

Class: Carbohydrate degradation. Proteins placed by automatic annotation (unreviewed entries).

Sub-pathway: D-ribose 5-phosphate from D-ribulose 5-phosphate (non-oxidative stage)
Step 1 of 1: ribose-5-phosphate isomerase (EC 5.3.1.6). Genes: NEQG_01405 (I3EHL8)
  aldehydo-D-ribose 5-phosphate = D-ribulose 5-phosphate [RHEA:14657]

Sub-pathway: D-ribulose 5-phosphate from D-glucose 6-phosphate (oxidative stage)
Step 3 of 3: phosphogluconate dehydrogenase (NADP(+)-dependent, decarboxylating) (EC 1.1.1.44). Genes: NEQG_00245 (I3EJS8)
  6-phospho-D-gluconate + NADP(+) = D-ribulose 5-phosphate + CO2 + NADPH [RHEA:10116]

Not placed at a step:
Other members. Genes: NEQG_00301 (I3EJY4), NEQG_00421 (I3EKA4)
